D-glucarate degradation in Streptomyces phyllanthi

Class: Carbohydrate acid metabolism. Proteins placed by automatic annotation (unreviewed entries).

Sub-pathway: 2,5-dioxopentanoate from D-glucarate
Step 2 of 2: 5-dehydro-4-deoxyglucarate dehydratase (EC 4.2.1.41). Genes: FNH04_42990 (A0A5N8WG37), FNH04_43420 (A0A5N8WGD5), FNH04_42290 (A0A5N8WGP6)
  5-dehydro-4-deoxy-D-glucarate + H(+) = 2,5-dioxopentanoate + CO2 + H2O [RHEA:24608]
